# Valine, leucine and isoleucine degradation - Tritonibacter scottomollicae
KEGG pathway tsco00280
Organism: Tritonibacter scottomollicae (Prokaryotes > Bacteria > Alphaproteobacteria > Tritonibacter)
Genes are placed on KEGG's reference pathway by orthology. The organism may not use every step.
Class: Metabolism > Amino acid metabolism

Propanoyl-CoA metabolism, propanoyl-CoA => succinyl-CoA (module M00741, complete in this genome):
Step 1: Propanoyl-CoA => (S)-Methylmalonyl-CoA. ATP + Propanoyl-CoA + HCO3- <=> ADP + Orthophosphate + (S)-Methylmalonyl-CoA (R01859, EC 6.4.1.3). Catalysed by propionyl-CoA carboxylase alpha subunit: R1T40_08015; propionyl-CoA carboxylase beta subunit: R1T40_08045.
Step 2: (S)-Methylmalonyl-CoA <=> (R)-Methylmalonyl-CoA. (R)-Methylmalonyl-CoA <=> (S)-Methylmalonyl-CoA (R02765, EC 5.1.99.1). Catalysed by methylmalonyl-CoA/ethylmalonyl-CoA epimerase: mce (R1T40_09265).
Step 3: (R)-Methylmalonyl-CoA <=> Succinyl-CoA (R00833, EC 5.4.99.2). Catalysed by methylmalonyl-CoA mutase: scpA (R1T40_07995).

Leucine degradation, leucine => acetoacetate + acetyl-CoA (module M00036, partly present):
Step 1: L-Leucine <=> 4-Methyl-2-oxopentanoate. L-Leucine + 2-Oxoglutarate <=> 4-Methyl-2-oxopentanoate + L-Glutamate (R01090, EC 2.6.1.42). Catalysed by branched-chain amino acid aminotransferase: R1T40_01415, R1T40_12570, R1T40_16950.
Step 2: 4-Methyl-2-oxopentanoate + Enzyme N6-(lipoyl)lysine => [Dihydrolipoyllysine-residue (2-methylpropanoyl)transferase] S-(3-methylbutanoyl)dihydrolipoyllysine. Reaction R07601 then R07602. No gene is listed for this step.
Step 3: [Dihydrolipoyllysine-residue (2-methylpropanoyl)transferase] S-(3-methylbutanoyl)dihydrolipoyllysine => 3-Methylbutanoyl-CoA + Enzyme N6-(dihydrolipoyl)lysine. Reaction R04097. No gene is listed for this step.
Step 4: Enzyme N6-(dihydrolipoyl)lysine => Enzyme N6-(lipoyl)lysine. Enzyme N6-(dihydrolipoyl)lysine + NAD+ <=> Enzyme N6-(lipoyl)lysine + NADH + H+ (R07618, EC 1.8.1.4). Catalysed by dihydrolipoyl dehydrogenase: lpdA (R1T40_06395), lpdA (R1T40_12790).
Step 5: From the product of step 3: 3-Methylbutanoyl-CoA => 3-Methylcrotonyl-CoA. 3-Methylbutanoyl-CoA + FAD <=> 3-Methylcrotonyl-CoA + FADH2 (R04095, EC 1.3.8.4, 1.3.8.7). Catalysed by acyl-CoA dehydrogenase: R1T40_11440, R1T40_17010; isovaleryl-CoA dehydrogenase: R1T40_02500.
Step 6: 3-Methylcrotonyl-CoA => 3-Methylglutaconyl-CoA. ATP + 3-Methylcrotonyl-CoA + HCO3- <=> ADP + Orthophosphate + 3-Methylglutaconyl-CoA (R04138, EC 6.4.1.4). Catalysed by 3-methylcrotonyl-CoA carboxylase alpha subunit: R1T40_02525; 3-methylcrotonyl-CoA carboxylase beta subunit: R1T40_02520.
Step 7: 3-Methylglutaconyl-CoA <=> (S)-3-Hydroxy-3-methylglutaryl-CoA. (S)-3-Hydroxy-3-methylglutaryl-CoA <=> 3-Methylglutaconyl-CoA + H2O (R02085, EC 4.2.1.18). Catalysed by methylglutaconyl-CoA hydratase: R1T40_02535.
Step 8: (S)-3-Hydroxy-3-methylglutaryl-CoA => Acetoacetate. (S)-3-Hydroxy-3-methylglutaryl-CoA <=> Acetyl-CoA + Acetoacetate (R01360, EC 4.1.3.4). Catalysed by hydroxymethylglutaryl-CoA lyase: R1T40_01610, R1T40_02530.

Further reactions:
L-Leucine <=> 4-Methyl-2-oxopentanoate. L-Leucine + H2O + NAD+ <=> 4-Methyl-2-oxopentanoate + Ammonia + NADH + H+ (R01088, EC 1.4.1.9). Catalysed by leucine dehydrogenase: R1T40_03035.
(S)-2-Methylbutanoyl-CoA => 2-Methylbut-2-enoyl-CoA. (S)-2-Methylbutanoyl-CoA + Acceptor <=> 2-Methylbut-2-enoyl-CoA + Reduced acceptor (R03172, EC 1.3.8.7). Catalysed by acyl-CoA dehydrogenase: R1T40_11440, R1T40_17010.
2-Methylbut-2-enoyl-CoA => (2S,3S)-3-Hydroxy-2-methylbutanoyl-CoA. (2S,3S)-3-Hydroxy-2-methylbutanoyl-CoA <=> 2-Methylbut-2-enoyl-CoA + H2O (R04204, EC 4.2.1.17). Catalysed by 3-hydroxyacyl-CoA dehydrogenase / enoyl-CoA hydratase / 3-hydroxybutyryl-CoA epimerase: R1T40_07460.
(2S,3S)-3-Hydroxy-2-methylbutanoyl-CoA <=> 2-Methylacetoacetyl-CoA. (2S,3S)-3-Hydroxy-2-methylbutanoyl-CoA + NAD+ <=> 2-Methylacetoacetyl-CoA + NADH + H+ (R04203, EC 1.1.1.35). Catalysed by 3-hydroxyacyl-CoA dehydrogenase / enoyl-CoA hydratase / 3-hydroxybutyryl-CoA epimerase: R1T40_07460.
2-Methylacetoacetyl-CoA => Propanoyl-CoA + Acetyl-CoA. Propanoyl-CoA + Acetyl-CoA <=> CoA + 2-Methylacetoacetyl-CoA (R00927, EC 2.3.1.16). Catalysed by acetyl-CoA acyltransferase: R1T40_19800.
Acetyl-CoA <=> Acetoacetyl-CoA. 2 Acetyl-CoA <=> CoA + Acetoacetyl-CoA (R00238, EC 2.3.1.16, 2.3.1.9). Catalysed by acetyl-CoA C-acetyltransferase: R1T40_19800, R1T40_07450, R1T40_12865, R1T40_15315, R1T40_16775, R1T40_17120.
2-Methylpropanoyl-CoA => 2-Methylprop-2-enoyl-CoA. 2-Methylpropanoyl-CoA + Acceptor <=> 2-Methylprop-2-enoyl-CoA + Reduced acceptor (R02661, EC 1.3.8.7). Catalysed by acyl-CoA dehydrogenase: R1T40_11440, R1T40_17010.
2-Methylprop-2-enoyl-CoA => (S)-3-Hydroxyisobutyryl-CoA. 2-Methylprop-2-enoyl-CoA + H2O <=> (S)-3-Hydroxyisobutyryl-CoA (R04224, EC 4.2.1.17). Catalysed by 3-hydroxyacyl-CoA dehydrogenase / enoyl-CoA hydratase / 3-hydroxybutyryl-CoA epimerase: R1T40_07460.
(S)-3-Hydroxyisobutyrate <=> (S)-Methylmalonate semialdehyde. (S)-3-Hydroxyisobutyrate + NAD+ <=> (S)-Methylmalonate semialdehyde + NADH + H+ (R05066, EC 1.1.1.31). Catalysed by 3-hydroxyisobutyrate dehydrogenase: R1T40_01705, R1T40_04530, mmsB (R1T40_06370).
(S)-Methylmalonate semialdehyde => Methylmalonate. (S)-Methylmalonate semialdehyde + NAD+ + H2O <=> Methylmalonate + NADH + H+ (R03869, EC 1.2.1.3). Catalysed by aldehyde dehydrogenase (NAD+): R1T40_01710, R1T40_15150, R1T40_15260, R1T40_17205, R1T40_21625.
Methylmalonate => (R)-Methylmalonyl-CoA. Methylmalonate + CoA + ATP <=> (R)-Methylmalonyl-CoA + AMP + Diphosphate (R03383, EC 6.2.1.-). Catalysed by malonyl-CoA/methylmalonyl-CoA synthetase: R1T40_00335.
3-Methylcrotonyl-CoA <=> 3-Hydroxyisovaleryl-CoA. 3-Hydroxyisovaleryl-CoA <=> 3-Methylcrotonyl-CoA + H2O (R04137, EC 4.2.1.17). Catalysed by 3-hydroxyacyl-CoA dehydrogenase / enoyl-CoA hydratase / 3-hydroxybutyryl-CoA epimerase: R1T40_07460.
Acetoacetate <=> Acetoacetyl-CoA. Succinyl-CoA + Acetoacetate <=> Succinate + Acetoacetyl-CoA (R00410, EC 2.8.3.5). Catalysed by 3-oxoacid CoA-transferase subunit A: R1T40_11170; 3-oxoacid CoA-transferase subunit B: R1T40_11175.
L-Valine <=> 3-Methyl-2-oxobutanoic acid. L-Valine + 2-Oxoglutarate <=> 3-Methyl-2-oxobutanoic acid + L-Glutamate (R01214, EC 2.6.1.42). Catalysed by branched-chain amino acid aminotransferase: R1T40_01415, R1T40_12570, R1T40_16950.
L-Valine <=> 3-Methyl-2-oxobutanoic acid. L-Valine + H2O + NAD+ <=> 3-Methyl-2-oxobutanoic acid + Ammonia + NADH + H+ (R01434, EC 1.4.1.9). Catalysed by leucine dehydrogenase: R1T40_03035.
2-Methyl-3-oxopropanoate => Propanoyl-CoA. 2-Methyl-3-oxopropanoate + CoA + NAD+ <=> Propanoyl-CoA + CO2 + NADH + H+ (R00922, EC 1.2.1.27). Catalysed by malonate-semialdehyde dehydrogenase (acetylating) / methylmalonate-semialdehyde dehydrogenase: R1T40_06345.
L-Isoleucine <=> (S)-3-Methyl-2-oxopentanoic acid. L-Isoleucine + 2-Oxoglutarate <=> (S)-3-Methyl-2-oxopentanoic acid + L-Glutamate (R02199, EC 2.6.1.42). Catalysed by branched-chain amino acid aminotransferase: R1T40_01415, R1T40_12570, R1T40_16950.

Modules complete in this genome:
Propanoyl-CoA metabolism, propanoyl-CoA => succinyl-CoA (M00741)
